# Glycine, serine and threonine metabolism - Phyllobacterium zundukense
KEGG pathway pht00260
Organism: Phyllobacterium zundukense (Prokaryotes > Bacteria > Alphaproteobacteria > Phyllobacterium)
The steps and any description are KEGG's general ones. This genome's genes are matched to them by orthology.
Class: Metabolism > Amino acid metabolism

Serine is derived from 3-phospho-D-glycerate, an intermediate of glycolysis, and glycine is derived from serine. Threonine is an essential amino acid, which animals cannot synthesize. In bacteria and plants, threonine is derived from aspartate.

Threonine biosynthesis, aspartate => homoserine => threonine (module M00018, complete in this genome)
1. L-Aspartate => 4-Phospho-L-aspartate. ATP + L-Aspartate <=> ADP + 4-Phospho-L-aspartate (R00480, EC 2.7.2.4). Catalysed by aspartate kinase: BLM14_02495.
2. 4-Phospho-L-aspartate => L-Aspartate 4-semialdehyde. L-Aspartate 4-semialdehyde + Orthophosphate + NADP+ <=> 4-Phospho-L-aspartate + NADPH + H+ (R02291, EC 1.2.1.11). Catalysed by aspartate-semialdehyde dehydrogenase: BLM14_19005.
3. L-Aspartate 4-semialdehyde <=> L-Homoserine. L-Homoserine + NAD+ <=> L-Aspartate 4-semialdehyde + NADH + H+ (R01773, EC 1.1.1.3). Catalysed by homoserine dehydrogenase: BLM14_10010. Alternatively: L-Homoserine + NADP+ <=> L-Aspartate 4-semialdehyde + NADPH + H+ (R01775, EC 1.1.1.3). Catalysed by homoserine dehydrogenase: BLM14_10010.
4. L-Homoserine => O-Phospho-L-homoserine. ATP + L-Homoserine <=> ADP + O-Phospho-L-homoserine (R01771, EC 2.7.1.39). Catalysed by homoserine kinase type II: BLM14_13130.
5. O-Phospho-L-homoserine => L-Threonine. O-Phospho-L-homoserine + H2O <=> L-Threonine + Orthophosphate (R01466, EC 4.2.3.1). Catalysed by threonine synthase: BLM14_13090.

Betaine degradation, bacteria, betaine => pyruvate (module M00975, complete in this genome)
1. Betaine => N,N-Dimethylglycine. Betaine + NADH + H+ + Oxygen <=> N,N-Dimethylglycine + NAD+ + Formaldehyde + H2O (R13016, EC 1.14.13.251). Catalysed by glycine betaine monooxygenase A: BLM14_03285, BLM14_26670; glycine betaine monooxygenase B: BLM14_03290, BLM14_26675.
2. N,N-Dimethylglycine => Sarcosine. N,N-Dimethylglycine + Tetrahydrofolate + Electron-transferring flavoprotein <=> Sarcosine + 5,10-Methylenetetrahydrofolate + Reduced electron-transferring flavoprotein (R01565, EC 1.5.8.4). Catalysed by dimethylglycine dehydrogenase: BLM14_05370, BLM14_05485, BLM14_08065.
3. Sarcosine => Glycine. Sarcosine + H2O + Oxygen <=> Glycine + Formaldehyde + Hydrogen peroxide (R00610, EC 1.5.3.1). Catalysed by sarcosine oxidase, subunit alpha: BLM14_02790; sarcosine oxidase, subunit beta: BLM14_02780; sarcosine oxidase, subunit delta: BLM14_02785; sarcosine oxidase, subunit gamma: BLM14_02795. Alternatively: Sarcosine + Tetrahydrofolate + Oxygen <=> Glycine + 5,10-Methylenetetrahydrofolate + Hydrogen peroxide (R12967, EC 1.5.3.24). Catalysed by sarcosine oxidase, subunit alpha: BLM14_02790; sarcosine oxidase, subunit beta: BLM14_02780; sarcosine oxidase, subunit delta: BLM14_02785; sarcosine oxidase, subunit gamma: BLM14_02795.
4. Glycine <=> L-Serine. 5,10-Methylenetetrahydrofolate + Glycine + H2O <=> Tetrahydrofolate + L-Serine (R00945, EC 2.1.2.1). Catalysed by glycine hydroxymethyltransferase: glyA (BLM14_10870).
5. L-Serine => Pyruvate. L-Serine <=> Pyruvate + Ammonia (R00220, EC 4.3.1.17, 4.3.1.19). Catalysed by L-serine dehydratase: BLM14_08130; threonine dehydratase: BLM14_06885, BLM14_16920, BLM14_23440, BLM14_26405.

Serine biosynthesis, glycerate-3P => serine (module M00020, complete in this genome)
1. 3-Phospho-D-glycerate <=> 3-Phosphonooxypyruvate. 3-Phospho-D-glycerate + NAD+ <=> 3-Phosphonooxypyruvate + NADH + H+ (R01513, EC 1.1.1.95). Catalysed by D-3-phosphoglycerate dehydrogenase / 2-oxoglutarate reductase: BLM14_01660, BLM14_13470, BLM14_20565.
2. 3-Phosphonooxypyruvate <=> O-Phospho-L-serine. O-Phospho-L-serine + 2-Oxoglutarate <=> 3-Phosphonooxypyruvate + L-Glutamate (R04173, EC 2.6.1.52). Catalysed by phosphoserine aminotransferase: BLM14_01655.
3. O-Phospho-L-serine => L-Serine. O-Phospho-L-serine + H2O <=> L-Serine + Orthophosphate (R00582, EC 3.1.3.3). Catalysed by phosphoserine phosphatase: BLM14_05105.

Betaine biosynthesis, choline => betaine (module M00555, complete in this genome)
1. Choline => Betaine aldehyde. Choline + Acceptor <=> Betaine aldehyde + Reduced acceptor (R01025, EC 1.1.99.1). Catalysed by choline dehydrogenase: BLM14_12760.
2. Betaine aldehyde => Betaine. Betaine aldehyde + NAD+ + H2O <=> Betaine + NADH + 2 H+ (R02565, EC 1.2.1.8). Catalysed by betaine-aldehyde dehydrogenase: BLM14_12765, BLM14_19580, BLM14_25445. Alternatively: Betaine aldehyde + NADP+ + H2O <=> Betaine + NADPH + 2 H+ (R02566, EC 1.2.1.8). Catalysed by betaine-aldehyde dehydrogenase: BLM14_12765, BLM14_19580, BLM14_25445.

Glycine cleavage system (module M00621, complete in this genome)
1. Glycine + Lipoylprotein <=> [Protein]-S8-aminomethyldihydrolipoyllysine + CO2 (R03425, EC 1.4.4.2). Catalysed by glycine cleavage system P protein (glycine dehydrogenase): BLM14_23375.
2. [Protein]-S8-aminomethyldihydrolipoyllysine + Tetrahydrofolate <=> Dihydrolipoylprotein + 5,10-Methylenetetrahydrofolate + Ammonia (R04125, EC 2.1.2.10). Catalysed by glycine cleavage system T protein (aminomethyltransferase): BLM14_23385, BLM14_27200.
3. Dihydrolipoylprotein => Lipoylprotein. Dihydrolipoylprotein + NAD+ <=> Lipoylprotein + NADH + H+ (R03815, EC 1.8.1.4). Catalysed by dihydrolipoyl dehydrogenase: BLM14_07855, BLM14_08420, BLM14_19235.
4. From the substrate of step 2: Glycine + Tetrahydrofolate => Ammonia + 5,10-Methylenetetrahydrofolate. Glycine + Tetrahydrofolate + NAD+ <=> 5,10-Methylenetetrahydrofolate + Ammonia + CO2 + NADH + H+ (R01221, EC 1.4.1.27). Catalysed by glycine cleavage system P protein (glycine dehydrogenase): BLM14_23375; dihydrolipoyl dehydrogenase: BLM14_07855, BLM14_08420, BLM14_19235; glycine cleavage system T protein (aminomethyltransferase): BLM14_23385, BLM14_27200; glycine cleavage system H protein: BLM14_23380.

Further reactions
- L-Aspartate 4-semialdehyde => L-2,4-Diaminobutanoate. L-Glutamate + L-Aspartate 4-semialdehyde <=> 2-Oxoglutarate + L-2,4-Diaminobutanoate (R06977, EC 2.6.1.76). Catalysed by L-2,4-diaminobutyrate transaminase: BLM14_27105.
- L-Threonine <=> Glycine. L-Threonine <=> Glycine + Acetaldehyde (R00751, EC 4.1.2.48). Catalysed by threonine aldolase: BLM14_02920.
- Glycine <=> L-2-Amino-3-oxobutanoic acid. Acetyl-CoA + Glycine <=> CoA + L-2-Amino-3-oxobutanoic acid (R00371, EC 2.3.1.29). Catalysed by glycine C-acetyltransferase: BLM14_29195.
- Aminoacetone => Methylglyoxal. Aminoacetone + H2O + Oxygen <=> Methylglyoxal + Ammonia + Hydrogen peroxide (R02529, EC 1.4.3.21). Catalysed by primary-amine oxidase: BLM14_25575.
- Glycine => 5-Aminolevulinate. Succinyl-CoA + Glycine <=> 5-Aminolevulinate + CoA + CO2 (R00830, EC 2.3.1.37). Catalysed by 5-aminolevulinate synthase: BLM14_14905, BLM14_19665.
- Glycine <=> L-Allothreonine. L-Allothreonine <=> Glycine + Acetaldehyde (R06171, EC 4.1.2.48). Catalysed by threonine aldolase: BLM14_02920.
- L-Threonine => 2-Oxobutanoate. L-Threonine <=> 2-Oxobutanoate + Ammonia (R00996, EC 4.3.1.19). Catalysed by threonine dehydratase: BLM14_06885, BLM14_16920, BLM14_23440, BLM14_26405.
- L-Threonine => L-2-Amino-3-oxobutanoic acid. L-Threonine + NAD+ <=> L-2-Amino-3-oxobutanoic acid + NADH + H+ (R01465, EC 1.1.1.103). Catalysed by threonine 3-dehydrogenase: BLM14_29200.
- L-Serine => Phosphatidylserine. CDP-diacylglycerol + L-Serine <=> CMP + Phosphatidylserine (R01800, EC 2.7.8.8). Catalysed by CDP-diacylglycerol---serine O-phosphatidyltransferase: BLM14_11425.
- L-Serine => L-Tryptophan. L-Serine + Indoleglycerol phosphate <=> L-Tryptophan + D-Glyceraldehyde 3-phosphate + H2O (R02722, EC 4.2.1.20). Catalysed by tryptophan synthase alpha chain: BLM14_18680; tryptophan synthase beta chain: BLM14_18675.
- D-Glycerate <=> Hydroxypyruvate. D-Glycerate + NAD+ <=> Hydroxypyruvate + NADH + H+ (R01388, EC 1.1.1.81). Catalysed by glyoxylate/hydroxypyruvate reductase: BLM14_15410, BLM14_20645, BLM14_29335.
- D-Glycerate <=> Hydroxypyruvate. D-Glycerate + NADP+ <=> Hydroxypyruvate + NADPH + H+ (R01392, EC 1.1.1.79, 1.1.1.81). Catalysed by glyoxylate/hydroxypyruvate reductase: BLM14_15410, BLM14_20645, BLM14_29335.
- D-Glycerate => 2-Phospho-D-glycerate. D-Glycerate + ATP <=> 2-Phospho-D-glycerate + ADP (R08572, EC 2.7.1.165). Catalysed by glycerate 2-kinase: BLM14_14500.
- 2-Phospho-D-glycerate <=> 3-Phospho-D-glycerate (R01518, EC 5.4.2.11). Catalysed by 2,3-bisphosphoglycerate-dependent phosphoglycerate mutase: BLM14_18210.

Modules complete in this genome
- Serine biosynthesis, glycerate-3P => serine (M00020)
- Threonine biosynthesis, aspartate => homoserine => threonine (M00018)
- Betaine biosynthesis, choline => betaine (M00555)
- Glycine cleavage system (M00621)
- Betaine degradation, bacteria, betaine => pyruvate (M00975)
